XMP biosynthesis via de novo pathway in Streptomyces glebosus

Class: Purine metabolism. Proteins placed by automatic annotation (unreviewed entries).

Sub-pathway: XMP from IMP
Step 1 of 1: IMP dehydrogenase (EC 1.1.1.205). Genes: guaB (Sgleb_42370, A0A640SZ13)
  IMP + NAD(+) + H2O = XMP + NADH + H(+) [RHEA:11708]
